One subsystem of EMBL GEMs Catelliglobosispora koreensis DSM 44566, a genome-scale metabolic model of Catelliglobosispora koreensis DSM 44566: 3 reactions and 6 genes.
The model file names no subsystems; reactions are grouped by the subsystem or pathway that their identifiers have in BiGG, VMH, KEGG or MetaCyc, so a group may be only a fragment of its pathway.

1. Glutaminase, EC 6.3.5.5
   L-Glutamine + H2O => L-Glutamate + Ammonium  (cytosol)
   Genes: WP_020523547.1 or WP_083929688.1

2. Glutamate dehydrogenase  NAD, EC 1.4.1.4
   L-Glutamate + H2O + NAD+ => 2-Oxoglutarate + H+ + NADH + Ammonium  (cytosol)
   Genes: WP_020522356.1 or WP_020523220.1

3. Glutamate synthase (NADPH), EC 1.4.1.13
   2-Oxoglutarate + L-Glutamine + H+ + NADPH => 2 L-Glutamate + NADP+  (cytosol)
   Genes: WP_020521045.1 and WP_051104980.1

Genes: WP_020522356.1, WP_020523220.1, WP_020523547.1, WP_083929688.1, WP_020521045.1, WP_051104980.1

Subsystem: Glutamate metabolism